linoleate biosynthesis I (plants)

Organism: Cannabis sativa Purple Kush
Source: Csativa_pkCyc enzyme list, placed on PMN pathways by enzyme name (computationally predicted pathway/genome database)

Steps:
1. oleoyl-CoA + a glycerolipid <=> a [glycerolipid]-oleate + coenzyme A (EC 2.3.1.23; RXN-9670)
   no enzyme is linked to this step in the database
2. a [glycerolipid]-oleate + 2 reduced ferredoxin [iron-sulfur] cluster + dioxygen + 2 H+ => a [glycerolipid]-linoleate + 2 oxidized ferredoxin [iron-sulfur] cluster + 2 H2O (EC 1.14.19.23; RXN-16036)
   no enzyme is linked to this step in the database
3. a [glycerolipid]-oleate + 2 ferrocytochrome b5 + dioxygen + 2 H+ => a [glycerolipid]-linoleate + 2 ferricytochrome b5 + 2 H2O (EC 1.14.19.22; RXN-9669)
   enzyme: oleoyl-lipid 12-desaturase, encoded by PK13839.1, PK21406.1, PK20951.1
   follows step 1
4. a [glycerolipid]-linoleate + coenzyme A => linoleoyl-CoA + a glycerolipid (EC 2.3.1.23; RXN-16045)
   no enzyme is linked to this step in the database
   follows step 2

Genes (3): PK13839.1, PK21406.1, PK20951.1

Identifier: PWY-5995
Pathway class: Linoleate Biosynthesis
Linked pathways: oleoyl-CoA -> oleate biosynthesis I (plants); a [glycerolipid]-linoleate -> α-linolenate biosynthesis I (plants and red algae)
Evidence in the reference record: curator inference

Summary (from the reference record of this pathway):
Linoleate (18:2) is a polyunsaturated fatty acid that is abundant in many vegetable oils, especially safflower and sunflower oils. It is an essential dietary requirement for all mammals that lack the delta12 desaturase that produces it. Linolenate (18:3), a further desaturated form from linoleate is the precursor of plant hormone jasmonic acids. Linoleate is derived from oleate (18:1). The second double bound was inserted after oleate is attached to lipids (see glycolipid desaturation, phospholipid desaturation). As depicted here, free oleate after released from oleoyl-[acp], is activated as oleoyl-CoA. Oleoyl-CoA is then incorporated into lipids and is further desaturated to linoleoyl groups.
